One subsystem of 83262.18 (emmamglass/ProbioticsAndWomensHealth), a genome-scale metabolic model of Mycobacteroides immunogenum: 20 reactions and 55 genes.
The model file names no subsystems; reactions are grouped by the subsystem or pathway that their identifiers have in BiGG, VMH, KEGG or MetaCyc, so a group may be only a fragment of its pathway.
Gene identifiers with a prefix, such as cbw:RR42_s3042, appear to be sequence matches in KEGG and can belong to other species.

reaction | equation | compartment | EC | gene rule | PMID
3-hydroxypimeloyl-CoA:NAD+ oxidoreductase | 3-Hydroxypimelyl-CoA + NAD <=> 3-Ketopimelyl-CoA + NADH + H+ | cytosol | 1.1.1.259 | cbw:RR42_s3042 or miz:BAB75_04755 or ngv:CDO52_07320 | -
dicarboxylate 3oxoacyl-coa thiolase (c7:0) | CoA + 3-Ketopimelyl-CoA <=> Acetyl-CoA + Glutaryl-CoA | cytosol | 2.3.1.- | miz:BAB75_18875 or miz:BAB75_10050 or miz:BAB75_05340 or miz:BAB75_02415 | -
4-Carboxymuconolactone carboxy-lyase | 4-Carboxymuconolactone + H+ => CO2 + 3-oxoadipate-enol-lactone | cytosol | 4.1.1.44 | rgu:A4W93_05510 or nog:GKE62_09320 or ddr:Deide_1p01340 or fre:Franean1_4779 or miz:BAB75_06650 or mdu:MDUV_04940 or miz:BAB75_27020 or drg:H9K76_20715 or salm:D0Y50_15350 | -
4-Carboxymethylbut-3-en-4-olide enol-lactonohydrolase | 3-oxoadipate-enol-lactone + H2O <=> 3-Oxoadipate + H+ | cytosol | 3.1.1.24 | sbh:SBI_09192 or pmos:O165_002390 or pbh:AAW51_1901 or ddr:Deide_1p01340 or pdx:Psed_5053 or miz:BAB75_02265 or miz:BAB75_27205 or rgu:A4W93_05460 or hadh:FRZ61_41030 or pdx:Psed_4125 or miz:BAB75_27020 or mau:Micau_5703 or nbr:O3I_010105 or ack:C380_21410 | -
Succinyl-CoA:3-oxoadipate CoA-transferase | Succinyl-CoA + 3-Oxoadipate <=> Succinate + 3-Oxoadipyl-CoA | cytosol | 2.8.3.6 | miz:BAB75_27045 or miz:BAB75_27040 | -
2-Hydroxy-4-oxobutane-1,2,4-tricarboxylate 2,3-hydro-lyase | 4-Carboxy-4-hydroxy-2-oxoadipate <=> 4-Oxalomesaconate + H2O | cytosol | 4.2.1.83 | ecas:ECBG_00910 or paej:H70737_19345 or bgl:bglu_2g05750 or sacs:SUSAZ_05460 | -
2,5-Dihydro-5-oxofuran-2-acetate lyase (decyclizing) | cis,cis-Muconate + H+ <=> (+)-Muconolactone | cytosol | 5.5.1.1 | gms:SOIL9_38760 | -
(S)-5-oxo-2,5-dihydrofuran-2-acetate delta3-delat2-isomerase | (+)-Muconolactone => 3-oxoadipate-enol-lactone | cytosol | 5.3.3.4 | miz:BAB75_27035 | -
rxn03864 | 2-Hydroxycyclohexane-1-carboxyl-CoA + NAD => 2-Oxocyclohexane-1-carbonyl-CoA + NADH + H+ | cytosol | 1.1.1.- | sphd:HY78_26210 or msal:DSM43276_01244 or msd:MYSTI_04826 or mche:BB28_06810 or ccup:BKK81_31225 | -
2,3-Dihydroxybenzoate carboxy-lyase | 2,3-Dihydroxybenzoate + H+ => Catechol + CO2 | cytosol | 4.1.1.46 | msd:MYSTI_03761 or miz:BAB75_13940 | -
Catechol:oxygen 2,3-oxidoreductase(decyclizing) | O2 + Catechol => 2-Hydroxymuconic semialdehyde + H+ | cytosol | 1.13.11.2 | amd:AMED_7313 or miz:BAB75_22750 | -
2-Hydroxymuconate-Semialdehyde Formylhydrolase | 2-Hydroxymuconic semialdehyde + H2O => Formate + H+ + Oxopent-4-enoate | cytosol | 3.7.1.9 | asj:AsACE_CH00356 or fla:SY85_23985 | -
2-Carboxy-2,5-dihydro-5-oxofuran-2-acetate lyase (decyclizing) | 4-Carboxymuconolactone => 3-Carboxy-cis,cis-muconate + H+ | cytosol | 5.5.1.2 | miz:BAB75_01985 | -
4-Hydroxy-4-Methyl-2-Oxoglutarate Pyruvate-Lyase (Pyruvate-Forming) | Parapyruvate <=> 2 Pyruvate | cytosol | 4.1.3.17 | stre:GZL_00903 or mll:B1R94_23490 | -
4-Carboxy-4-Hydroxy-2-Oxoadipate Oxaloacetate-Lyase (Pyruvate-Forming) | 4-Carboxy-4-hydroxy-2-oxoadipate <=> Pyruvate + Oxaloacetate | cytosol | 4.1.3.17 | stre:GZL_00903 or mll:B1R94_23490 | -
3-hydroxybenzoate,NADH:oxygen oxidoreductase (6-hydroxylating) | NADH + O2 + H+ + 3-Hydroxybenzoate => Gentisate + H2O + NAD | cytosol | 1.14.13.24 | miz:BAB75_01975 | -
pimeloyl-CoA:NAD+ oxidoreductase | Pimeloyl-CoA + NAD <=> 6-Carboxyhex-2-enoyl-CoA + NADH + H+ | cytosol | 1.3.1.62 | rme:Rmet_5530 | -
2,3-dihydroxybenzenesulfonate 2,3-dioxygenase | 3-Sulfocatechol + H2O + O2 => 2 H+ + Sulfite + 2-Hydroxymuconate | cytosol | 1.13.11.2 | amd:AMED_7313 or miz:BAB75_22750 | -
4-oxalocrotonate tautomerase | 2-Hydroxymuconate <=> 4-Oxalocrotonate | cytosol | 5.3.2.-, 5.3.2.6 | buo:BRPE64_BCDS04600 | -
(S)-3-Hydroxybutanoyl-CoA:NADP+ oxidoreductase | NADPH + H+ + Acetoacetyl-CoA <=> NADP + (S)-3-Hydroxybutyryl-CoA | cytosol | 1.1.1.157 | miz:BAB75_04455 or miz:BAB75_23485 | -

Subsystem: Benzoate degradation